Methane metabolism - Lautropia mirabilis
KEGG pathway lmir00680
Organism: Lautropia mirabilis (Prokaryotes > Bacteria > Betaproteobacteria > Lautropia)
Derived from the reference map by orthology, which does not show that the pathway is active here.
Only part of this genome's gene assignments is listed here.
Class: Metabolism > Energy metabolism

## Serine biosynthesis, glycerate-3P => serine (module M00020, complete in this genome)
1. 3-Phospho-D-glycerate => 3-Phosphonooxypyruvate. 3-Phospho-D-glycerate + NAD+ <=> 3-Phosphonooxypyruvate + NADH + H+ (R01513, EC 1.1.1.95). Catalysed by D-3-phosphoglycerate dehydrogenase / 2-oxoglutarate reductase: serA (NCTC12852_01939).
2. 3-Phosphonooxypyruvate => O-Phospho-L-serine. O-Phospho-L-serine + 2-Oxoglutarate <=> 3-Phosphonooxypyruvate + L-Glutamate (R04173, EC 2.6.1.52). Catalysed by phosphoserine aminotransferase: serC (NCTC12852_02409).
3. O-Phospho-L-serine => L-Serine. O-Phospho-L-serine + H2O <=> L-Serine + Orthophosphate (R00582, EC 3.1.3.3). Catalysed by phosphoserine phosphatase: serB_2 (NCTC12852_01841).

## Further reactions
- Glycine => L-Serine. 5,10-Methylenetetrahydrofolate + Glycine + H2O <=> Tetrahydrofolate + L-Serine (R00945, EC 2.1.2.1). Catalysed by glycine hydroxymethyltransferase: glyA2 (NCTC12852_02579).
- D-Glycerate => 2-Phospho-D-glycerate. D-Glycerate + ATP <=> 2-Phospho-D-glycerate + ADP (R08572, EC 2.7.1.165). Catalysed by glycerate 2-kinase: NCTC12852_02233.
- 2-Phospho-D-glycerate <=> Phosphoenolpyruvate. 2-Phospho-D-glycerate <=> Phosphoenolpyruvate + H2O (R00658, EC 4.2.1.11). Catalysed by enolase 1/2/3: eno (NCTC12852_01534).
- Oxaloacetate => (S)-Malate. (S)-Malate + NAD+ <=> Oxaloacetate + NADH + H+ (R00342, EC 1.1.1.37). Catalysed by malate dehydrogenase: mdh (NCTC12852_01808).
- Acetate <=> Acetyl phosphate. ATP + Acetate <=> ADP + Acetyl phosphate (R00315, EC 2.7.2.1). Catalysed by acetate kinase: tdcD (NCTC12852_02305).
- Acetyl phosphate <=> Acetyl-CoA. Acetyl-CoA + Orthophosphate <=> CoA + Acetyl phosphate (R00230, EC 2.3.1.8). Catalysed by phosphate acetyltransferase: pta (NCTC12852_01190).
- (2R)-3-Sulfolactate => 3-Sulfopyruvate. (2R)-3-Sulfolactate + NAD+ <=> 3-Sulfopyruvate + NADH + H+ (R07136, EC 1.1.1.37). Catalysed by malate dehydrogenase: mdh.
- Glycerone phosphate <=> D-Fructose 1,6-bisphosphate. D-Fructose 1,6-bisphosphate <=> Glycerone phosphate + D-Glyceraldehyde 3-phosphate (R01068, EC 4.1.2.13). Catalysed by fructose-bisphosphate aldolase, class I: fda (NCTC12852_02358).
- D-Fructose 1,6-bisphosphate => D-Fructose 6-phosphate. D-Fructose 1,6-bisphosphate + H2O <=> D-Fructose 6-phosphate + Orthophosphate (R00762, EC 3.1.3.11). Catalysed by fructose-1,6-bisphosphatase I: fbp_1 (NCTC12852_01152), fbp_2 (NCTC12852_02258).
- D-Fructose 6-phosphate => D-Fructose 1,6-bisphosphate. ATP + D-Fructose 6-phosphate <=> ADP + D-Fructose 1,6-bisphosphate (R00756, EC 2.7.1.11). Catalysed by ATP-dependent phosphofructokinase / diphosphate-dependent phosphofructokinase: pfkA1 (NCTC12852_01478).
- L-Serine => 5,10-Methylenetetrahydromethanopterin. L-Serine + 5,6,7,8-Tetrahydromethanopterin <=> 5,10-Methylenetetrahydromethanopterin + Glycine + H2O (R09099, EC 2.1.2.1). Catalysed by glycine hydroxymethyltransferase: glyA2.
- 2-Phospho-D-glycerate <=> 3-Phospho-D-glycerate (R01518, EC 5.4.2.11). Catalysed by 2,3-bisphosphoglycerate-dependent phosphoglycerate mutase: gpmA (NCTC12852_00279); 2,3-bisphosphoglycerate-dependent phosphoglycerate mutase: NCTC12852_02580.
- Formate => CO2. Formate + NAD+ <=> H+ + CO2 + NADH (R00519, EC 1.17.1.9). Catalysed by formate dehydrogenase iron-sulfur subunit: fdoH (NCTC12852_01065); formate dehydrogenase subunit gamma: fdoI (NCTC12852_01066).
- Pyruvate => Phosphoenolpyruvate. ATP + Pyruvate + H2O <=> AMP + Phosphoenolpyruvate + Orthophosphate (R00199, EC 2.7.9.2). Catalysed by pyruvate, water dikinase: ppsA (NCTC12852_01671).
- S-(Hydroxymethyl)glutathione => S-Formylglutathione. S-(Hydroxymethyl)glutathione + NAD+ <=> S-Formylglutathione + NADH + H+ (R06983, EC 1.1.1.284). Catalysed by S-(hydroxymethyl)glutathione dehydrogenase / alcohol dehydrogenase: frmA (NCTC12852_01024).
- S-Formylglutathione => Formate. S-Formylglutathione + H2O <=> Formate + Glutathione (R00527, EC 3.1.2.12). Catalysed by S-formylglutathione hydrolase: frmB (NCTC12852_01023).
- Trimethylamine N-oxide => Trimethylamine. Trimethylamine + 2 Ferricytochrome c + H2O <=> Trimethylamine N-oxide + 2 Ferrocytochrome c + 2 H+ (R02560, EC 1.7.2.3). Catalysed by trimethylamine-N-oxide reductase (cytochrome c): dorA (NCTC12852_00208), dmsA (NCTC12852_01380).

## Modules complete in this genome
- Serine biosynthesis, glycerate-3P => serine (M00020)
